rosmarinic acid biosynthesis II

Organism: Beta vulgaris subsp. vulgaris
Source: SugarbeetCyc enzyme list, placed on PMN pathways by enzyme name (computationally predicted pathway/genome database)

Reaction steps:
1. 5,6,7,8-tetrahydrobiopterin + L-tyrosine + dioxygen => L-dopa + 4a-hydroxy-L-erythro-5,6,7,8-tetrahydrobiopterin (EC 1.14.16.2; TYROSINE-3-MONOOXYGENASE-RXN)
   no enzyme is linked to this step in the database
2. L-dopa + 2-oxoglutarate <=> 3-(3,4-dihydroxyphenyl)pyruvate + L-glutamate (EC 2.6.1.49; 2.6.1.49-RXN)
   no enzyme is linked to this step in the database
3. 3-(3,4-dihydroxyphenyl)pyruvate + NAD(P)H + H+ => (R)-3-(3,4-dihydroxyphenyl)lactate + NAD(P)+ (EC 1.1.1.237; RXN-7632)
   enzyme: hydroxyphenyllactate dehydrogenase, encoded by BV9_220970_ZHQQ, BV9_220980_ZDXU
4. (R)-3-(3,4-dihydroxyphenyl)lactate + (E)-caffeoyl-CoA => rosmarinate + coenzyme A (EC 2.3.1.140; RXN-7633)
   no enzyme is linked to this step in the database

Genes (2): BV9_220970_ZHQQ, BV9_220980_ZDXU

Identifier: PWY-5049
Pathway class: Rosmarinate Biosynthesis
Part of: superpathway of rosmarinic acid biosynthesis
Evidence in the reference record: computational

Summary (from the reference record of this pathway):
General background: Rosmarinic acid (RA) is an ester of caffeic acid and 3,4-dihydrophenyllactic acid and is widely spread in species of the Lamiaceae and Boraginaceae [PMID 12482446] but also occurs in lower plants such as ferns and hornworts [PMID 12721853]. RA biosynthesis has been first investigated in Mentha arvense and Mentha piperita [PMID 5484678] confirming the involvement of two parallel pathways for the making of rosmarinic acid. The metabolic origin for the formation of the two crucial compounds coumaroyl-CoA and 4-hydroxyphenyllactate was identified as L-phenylalanine and L-tyrosine, respectively. Further research led to the clarification of the biosynthetic route in Coleus blumei (syn. Solenostemon scutellarioides) [PMID 12482446]. About the pathway: The most experimental support for the RA biosynthesis has been obtained from species of the Lamiaceae family (Coleus blumei, Anchusa officinalis) elucidating the detailed enzymatic steps resulting in the formation of RA (rosmarinic acid biosynthesis I). However, several enzymes of this pathway possess the ability to convert different substrates with comparable efficiency indicating that the production of rosmarinic acid may also be accomplished via a pathway variant (this pathway). Two crucial steps in the RA biosynthetic route comprise the reduction of 4-hydroxyphenylpyruvate to 4-hydroxyphenyllactate (hydroxyphenylpyruvate reductase - [PMID 15284489]) and the subsequent connection of this RA intermediate with coumaroyl-CoA in a transesterification reaction catalyzed by rosmarinic acid synthase. In addition to their usual monohydroxylated substrates both enzymes convert readily the corresponding dihydroxylated substrates to 3,4-dihydroxyphenyllactic acid (DHPL) [PMID 15284489]and rosmarinic acid, respectively. The enzyme catalyzing the entry step into this potential pathway is tyrosine hydroxylase (EC 1.14.16.2) and has been purified from Portulaca grandiflora. The formation of L-3,4-dihydroxyphenylalanine (DOPA) can also be accomplished by the action of polyphenol oxidases (EC 1.10.3.1) (e.g. [PMID 7948897]). The following reaction (transamination to 3,4-dihydroxypyruvate) has been found to be occurring in animals and bacteria but remains to be validated for plants. It is not known precisely at what stage in the rosmarinic acid biosynthesis the two hydroxygroups in the 3- and 3'-position of the phenolic rings are introduced. At present the depicted pathway can not be ruled out but it is more likely that the major biogenesis of RA proceeds via the pathway described in rosmarinic acid biosynthesis I.
